Methylamine degradation in Allokutzneria albata

Class: One-carbon metabolism. Proteins placed by automatic annotation (unreviewed entries).

Other members. Genes: SAMN04489726_0473 (A0A1G9RHC5), SAMN04489726_6064 (A0A1H0AGY4)
